Organism: Beta vulgaris

Inferred computationally, by protein orthology, from the curated rice pathway; names of forms and residue numbers follow that pathway's proteins.

Steps in order:

(1) GA12+O2+alpha-ketoglutarate->GA15+CO2+succinate
Equation: GA12 + O2 + 2OG → GA15 + CO2 + SUCCA
Takes place in: cytosol
Where:
  GA12 = gibberellin A12
  2OG = 2-oxoglutarate(2-)
  GA15 = gibberellin A15 (diacid form)
  SUCCA = succinate(2-)
Next: step 2

(2) GA15+alpha-ketoglutarate+O2->GA24+succinate+CO2+H2O
Equation: GA15 + 2OG + O2 → GA24 + SUCCA + CO2 + H2O
Takes place in: cytosol
Enzyme or catalyst: gibberellin 20-oxidase, 2-oxoglutarate-dependent dioxygenase activity (EC 1.14.11)
Where:
  GA24 = gibberellin A24
  gibberellin 20-oxidase = any of LOC104901124, LOC104902291
Next: step 4, step 3

(3) GA24+O2+alpha-ketoglutarate->GA9+CO2+succinate
Equation: GA24 + O2 + 2OG → GA9 + CO2 + SUCCA
Takes place in: cytosol
Where:
  GA9 = gibberellin A9

(4) GA24+O2+alpha-ketoglutarate->GA25+CO2+succinate
Equation: GA24 + O2 + 2OG → GA25 + CO2 + SUCCA
Takes place in: cytosol
Where:
  GA25 = gibberellin A25

Genes (2): LOC104901124, LOC104902291

Name of the pathway: Gibberellin biosynthesis I (non C-3, non C-13 hydroxylation)
Plant Reactome R-BVU-1119625; GO: gibberellin biosynthetic process (GO:0009686)

Parent pathway: Hormone signaling, transport, and metabolism